MapMan bin: Protein biosynthesis > organelle machinery > plastidial ribosome > small ribosomal subunit proteome > component psRPS4
Species: Olea europaea
Database: MapMan bin assignment (PLAZA 5.0)
Identifier: 17.7.2.2.4
Parent bin: Protein biosynthesis > organelle machinery > plastidial ribosome > small ribosomal subunit proteome

Genes assigned to this bin (2):
- Oeu012806.1
- Oeu062838.1
